Pathway: Homologous recombination - Capnocytophaga endodontalis
KEGG pathway capn03440
Organism: Capnocytophaga endodontalis (Prokaryotes > Bacteria > Bacteroidota > Capnocytophaga)
Genes are placed on KEGG's reference pathway by orthology. The organism may not use every step.
Only part of this genome's gene assignments is listed here.
Class: Genetic Information Processing > Replication and repair

## Genes
- CBG49_12260: polyribonucleotide nucleotidyltransferase [K00962; EC 2.7.7.8]
- CBG49_09600: crossover junction endodeoxyribonuclease RuvC [K01159; EC 3.1.21.10]
- CBG49_09940: replicative DNA helicase [K02314; EC 5.6.2.3]
- dnaB (CBG49_12700): replicative DNA helicase [K02314; EC 5.6.2.3]
- CBG49_14530: replicative DNA helicase [K02314; EC 5.6.2.3]
- dnaG (CBG49_01920): DNA primase [K02316; EC 2.7.7.101]
- CBG49_01345: DNA polymerase I [K02335; EC 2.7.7.7]
- CBG49_13285: DNA polymerase III subunit alpha [K02337; EC 2.7.7.7]
- dnaN (CBG49_11835): DNA polymerase III subunit beta [K02338; EC 2.7.7.7]
- holA (CBG49_05250): DNA polymerase III subunit delta [K02340; EC 2.7.7.7]
- CBG49_14890: DNA polymerase III subunit delta' [K02341; EC 2.7.7.7]
- CBG49_08955: DNA polymerase III subunit epsilon [K02342; EC 2.7.7.7]
- CBG49_09585: exonuclease [K02342; EC 2.7.7.7]
- CBG49_15465: DNA polymerase III subunit epsilon [K02342; EC 2.7.7.7]
- CBG49_09660: DNA polymerase III subunit gamma/tau [K02343; EC 2.7.7.7]
- CBG49_10780: DNA topoisomerase III [K03169; EC 5.6.2.1]
- CBG49_14665: DNA topoisomerase [K03169; EC 5.6.2.1]
- CBG49_11455: ATP-dependent exonuclease [K03546]
- CBG49_12865: Holliday junction branch migration DNA helicase RuvB [K03551; EC 5.6.2.4]
- recA (CBG49_03190): recombination protein RecA [K03553]
- recO (CBG49_10275): DNA repair protein RecO (recombination protein O) [K03584]
- recN (CBG49_09355): DNA repair protein RecN (Recombination protein N) [K03631]
- recQ (CBG49_08445): DNA helicase RecQ [K03654; EC 5.6.2.4]
- CBG49_08755: recombinase RecQ [K03654; EC 5.6.2.4]
- CBG49_04225: ATPase [K03655; EC 5.6.2.4]
- CBG49_06080: transcriptional regulator [K03655; EC 5.6.2.4]
- CBG49_10205: ATP-dependent DNA helicase RecG [K03655; EC 5.6.2.4]
- CBG49_09430: ATP-dependent DNA helicase [K03657; EC 5.6.2.4]
- CBG49_13290: hypothetical protein [K03657; EC 5.6.2.4]
- priA (CBG49_08110): primosomal protein N' [K04066; EC 5.6.2.4]
- recJ (CBG49_13930): single-stranded-DNA-specific exonuclease [K07462; EC 3.1.-.-]
